MapMan bin: Chromatin organisation > DNA methylation > RNA-directed DNA methylation (RdDM) pathway > RNA polymerase-IV/V auxiliary factor (RDM4)
Species: Triticum dicoccoides
Database: MapMan bin assignment (PLAZA 5.0)
Identifier: 12.5.1.6
Parent bin: Chromatin organisation > DNA methylation > RNA-directed DNA methylation (RdDM) pathway

Genes assigned to this bin (2):
- LOC119286168 (RNA-directed DNA methylation 4-like)
- LOC119295647 (RNA-directed DNA methylation 4-like)
